Reactions with no subsystem in Komagataella pastoris (genes given as their S. cerevisiae orthologs) (part 18 of 18)
Subsystem of ecModel_batch (Yeast-Species-GEMs, ec_Komagataella_pastoris_GEM), a genome-scale metabolic model of Komagataella pastoris (genes given as their S. cerevisiae orthologs). It holds 3751 reactions and 794 genes.

3520. fecosteryl oleate transport, ER membrane-lipid particle (reversible)
   fecosteryl oleate [lipid particle] → fecosteryl oleate [endoplasmic reticulum membrane]

3521. lanosteryl palmitoleate transport, ER membrane-lipid particle
   lanosteryl palmitoleate [endoplasmic reticulum membrane] → lanosteryl palmitoleate [lipid particle]

3522. lanosteryl palmitoleate transport, ER membrane-lipid particle (reversible)
   lanosteryl palmitoleate [lipid particle] → lanosteryl palmitoleate [endoplasmic reticulum membrane]

3523. lanosteryl oleate transport, ER membrane-lipid particle
   lanosteryl oleate [endoplasmic reticulum membrane] → lanosteryl oleate [lipid particle]

3524. lanosteryl oleate transport, ER membrane-lipid particle (reversible)
   lanosteryl oleate [lipid particle] → lanosteryl oleate [endoplasmic reticulum membrane]

3525. zymosteryl palmitoleate transport, ER membrane-lipid particle
   zymosteryl palmitoleate [endoplasmic reticulum membrane] → zymosteryl palmitoleate [lipid particle]

3526. zymosteryl palmitoleate transport, ER membrane-lipid particle (reversible)
   zymosteryl palmitoleate [lipid particle] → zymosteryl palmitoleate [endoplasmic reticulum membrane]

3527. zymosteryl palmitoleate transport, ER membrane-cell envelope
   zymosteryl palmitoleate [endoplasmic reticulum membrane] → zymosteryl palmitoleate [cell envelope]

3528. zymosteryl palmitoleate transport, ER membrane-cell envelope (reversible)
   zymosteryl palmitoleate [cell envelope] → zymosteryl palmitoleate [endoplasmic reticulum membrane]

3529. zymosteryl oleate transport, ER membrane-lipid particle
   zymosteryl oleate [endoplasmic reticulum membrane] → zymosteryl oleate [lipid particle]

3530. zymosteryl oleate transport, ER membrane-lipid particle (reversible)
   zymosteryl oleate [lipid particle] → zymosteryl oleate [endoplasmic reticulum membrane]

3531. zymosteryl oleate transport, ER membrane-cell envelope
   zymosteryl oleate [endoplasmic reticulum membrane] → zymosteryl oleate [cell envelope]

3532. zymosteryl oleate transport, ER membrane-cell envelope (reversible)
   zymosteryl oleate [cell envelope] → zymosteryl oleate [endoplasmic reticulum membrane]

3533. 1-acylglycerophosphocholine (16:0) transport, ER membrane-lipid particle
   1-acylglycerophosphocholine (16:0) [endoplasmic reticulum membrane] → 1-acylglycerophosphocholine (16:0) [lipid particle]

3534. 1-acylglycerophosphocholine (16:0) transport, ER membrane-lipid particle (reversible)
   1-acylglycerophosphocholine (16:0) [lipid particle] → 1-acylglycerophosphocholine (16:0) [endoplasmic reticulum membrane]

3535. 1-acylglycerophosphocholine (16:1) transport, ER membrane-lipid particle
   1-acylglycerophosphocholine (16:1) [endoplasmic reticulum membrane] → 1-acylglycerophosphocholine (16:1) [lipid particle]

3536. 1-acylglycerophosphocholine (16:1) transport, ER membrane-lipid particle (reversible)
   1-acylglycerophosphocholine (16:1) [lipid particle] → 1-acylglycerophosphocholine (16:1) [endoplasmic reticulum membrane]

3537. 1-acylglycerophosphocholine (18:0) transport, ER membrane-lipid particle
   1-acylglycerophosphocholine (18:0) [endoplasmic reticulum membrane] → 1-acylglycerophosphocholine (18:0) [lipid particle]

3538. 1-acylglycerophosphocholine (18:0) transport, ER membrane-lipid particle (reversible)
   1-acylglycerophosphocholine (18:0) [lipid particle] → 1-acylglycerophosphocholine (18:0) [endoplasmic reticulum membrane]

3539. 1-acylglycerophosphocholine (18:1) transport, ER membrane-lipid particle
   1-acylglycerophosphocholine (18:1) [endoplasmic reticulum membrane] → 1-acylglycerophosphocholine (18:1) [lipid particle]

3540. 1-acylglycerophosphocholine (18:1) transport, ER membrane-lipid particle (reversible)
   1-acylglycerophosphocholine (18:1) [lipid particle] → 1-acylglycerophosphocholine (18:1) [endoplasmic reticulum membrane]

3541. 1-acylglycerophosphoethanolamine (16:0) transport, ER membrane-lipid particle
   1-acylglycerophosphoethanolamine (16:0) [endoplasmic reticulum membrane] → 1-acylglycerophosphoethanolamine (16:0) [lipid particle]

3542. 1-acylglycerophosphoethanolamine (16:0) transport, ER membrane-lipid particle (reversible)
   1-acylglycerophosphoethanolamine (16:0) [lipid particle] → 1-acylglycerophosphoethanolamine (16:0) [endoplasmic reticulum membrane]

3543. 1-acylglycerophosphoethanolamine (16:1) transport, ER membrane-lipid particle
   1-acylglycerophosphoethanolamine (16:1) [endoplasmic reticulum membrane] → 1-acylglycerophosphoethanolamine (16:1) [lipid particle]

3544. 1-acylglycerophosphoethanolamine (16:1) transport, ER membrane-lipid particle (reversible)
   1-acylglycerophosphoethanolamine (16:1) [lipid particle] → 1-acylglycerophosphoethanolamine (16:1) [endoplasmic reticulum membrane]

3545. 1-acylglycerophosphoethanolamine (18:0) transport, ER membrane-lipid particle
   1-acylglycerophosphoethanolamine (18:0) [endoplasmic reticulum membrane] → 1-acylglycerophosphoethanolamine (18:0) [lipid particle]

3546. 1-acylglycerophosphoethanolamine (18:0) transport, ER membrane-lipid particle (reversible)
   1-acylglycerophosphoethanolamine (18:0) [lipid particle] → 1-acylglycerophosphoethanolamine (18:0) [endoplasmic reticulum membrane]

3547. 1-acylglycerophosphoethanolamine (18:1) transport, ER membrane-lipid particle
   1-acylglycerophosphoethanolamine (18:1) [endoplasmic reticulum membrane] → 1-acylglycerophosphoethanolamine (18:1) [lipid particle]

3548. 1-acylglycerophosphoethanolamine (18:1) transport, ER membrane-lipid particle (reversible)
   1-acylglycerophosphoethanolamine (18:1) [lipid particle] → 1-acylglycerophosphoethanolamine (18:1) [endoplasmic reticulum membrane]

3549. Probable ATP-dependent permease
   cholesterol [endoplasmic reticulum] → cholesterol [endoplasmic reticulum membrane]
   Genes: ADP1 [YCR011C]

3550. Probable ATP-dependent permease (reversible)
   cholesterol [endoplasmic reticulum membrane] → cholesterol [endoplasmic reticulum]
   Genes: ADP1 [YCR011C]

3551. Zinc transporter YKE4
   Zn(2+) [mitochondrion] → Zn(2+) [vacuole]
   Genes: ZRC1 [YMR243C]

3552. Zinc transporter YKE4 (reversible)
   Zn(2+) [vacuole] → Zn(2+) [mitochondrion]
   Genes: ZRC1 [YMR243C]

3553. Magnesium transporter MRS2, mitochondrial (RNA-splicing protein MRS2)
   Mg(2+) [cytoplasm] → Mg(2+) [mitochondrion]
   Genes: MRS2 [YOR334W]

3554. Magnesium transporter MRS2, mitochondrial (RNA-splicing protein MRS2) (reversible)
   Mg(2+) [mitochondrion] → Mg(2+) [cytoplasm]
   Genes: MRS2 [YOR334W]

3555. Mg(2+) transport (reversible)
   H+ [cytoplasm] + Mg(2+) [cytoplasm] → H+ [extracellular] + Mg(2+) [extracellular]
   Genes: GNP1 [YDR508C] or ALR1 [YOL130W]

3556. Mg(2+) transport
   H+ [extracellular] + Mg(2+) [extracellular] → H+ [cytoplasm] + Mg(2+) [cytoplasm]
   Genes: GNP1 [YDR508C] or ALR1 [YOL130W]

3557. Iron-sulfur clusters transporter ATM1, mitochondrial
   ATP [mitochondrion] + H2O [mitochondrion] + porphyrin [mitochondrion] → ADP [mitochondrion] + H+ [mitochondrion] + phosphate [mitochondrion] + porphyrin [cytoplasm]
   Genes: ATM1 [YMR301C]

3558. Iron-sulfur clusters transporter ATM1, mitochondrial (reversible)
   ADP [mitochondrion] + H+ [mitochondrion] + phosphate [mitochondrion] + porphyrin [cytoplasm] → ATP [mitochondrion] + H2O [mitochondrion] + porphyrin [mitochondrion]
   Genes: ATM1 [YMR301C]

3559. glycerol 2-phosphate(2-) transport
   glycerol 2-phosphate(2-) [extracellular] → glycerol 2-phosphate(2-) [cytoplasm]

3560. Glycerol-2-phosphate phosphohydrolase, EC 3.1.3.19
   H2O + glycerol 2-phosphate(2-) → glycerol + phosphate  (cytoplasm)

3561. glycerol 2-phosphate(2-) transport (reversible)
   glycerol 2-phosphate(2-) [cytoplasm] → glycerol 2-phosphate(2-) [extracellular]

3562. L-Threonine phosphate transport in via proton symport
   H+ [extracellular] + O-phospho-L-threonine [extracellular] → H+ [cytoplasm] + O-phospho-L-threonine [cytoplasm]

3563. acid phosphatase / phosphotransferase, EC 3.1.3.-
   H2O + O-phospho-L-threonine → L-threonine + phosphate  (cytoplasm)

3564. L-Threonine phosphate transport in via proton symport (reversible)
   H+ [cytoplasm] + O-phospho-L-threonine [cytoplasm] → H+ [extracellular] + O-phospho-L-threonine [extracellular]

3565. alkaline phosphatase, EC 3.1.3.-
   H2O + guanosine 2'-monophosphate → guanosine + phosphate  (cytoplasm)

3566. Guanosine transport via proton symport
   H+ [extracellular] + guanosine 2'-monophosphate [extracellular] → H+ [cytoplasm] + guanosine 2'-monophosphate [cytoplasm]

3567. Guanosine transport via proton symport (reversible)
   H+ [cytoplasm] + guanosine 2'-monophosphate [cytoplasm] → H+ [extracellular] + guanosine 2'-monophosphate [extracellular]

3568. Guanosine 3'-phosphate phosphohydrolase, EC 3.1.3.6
   H2O + 3'-GMP → guanosine + phosphate  (cytoplasm)

3569. Guanosine transport via proton symport(for 3'-GMP)
   H+ [extracellular] + 3'-GMP [extracellular] → H+ [cytoplasm] + 3'-GMP [cytoplasm]

3570. Guanosine transport via proton symport(for 3'-GMP) (reversible)
   H+ [cytoplasm] + 3'-GMP [cytoplasm] → H+ [extracellular] + 3'-GMP [extracellular]

3571. 2-Phosphoglycolate transport in/out via proton symport
   H+ [extracellular] + 2-phosphoglycolate [extracellular] → H+ [cytoplasm] + 2-phosphoglycolate [cytoplasm]

3572. 2-phosphoglycolate phosphohydrolase, EC 3.1.3.18
   H2O + 2-phosphoglycolate → phosphate + glycolate  (cytoplasm)

3573. 2-Phosphoglycolate transport in/out via proton symport (reversible)
   H+ [cytoplasm] + 2-phosphoglycolate [cytoplasm] → H+ [extracellular] + 2-phosphoglycolate [extracellular]

3574. alkaline phosphatase, EC 3.1.3.-
   H2O + cysteamine S-phosphate → phosphate + cysteamine  (cytoplasm)

3575. Cysteamine:oxygen oxidoreductase, EC 1.13.11.19
   oxygen + cysteamine → H+ + hypotaurine  (cytoplasm)

3576. hypotaurine:NAD+ oxidoreductase, EC 1.8.1.3
   H2O + NAD + hypotaurine → H+ + NADH + taurine  (cytoplasm)

3577. Cysteamine transport via proton antiport (reversible)
   H+ [cytoplasm] + cysteamine [cytoplasm] → H+ [extracellular] + cysteamine [extracellular]

3578. Cysteamine transport via proton antiport
   H+ [extracellular] + cysteamine [extracellular] → H+ [cytoplasm] + cysteamine [cytoplasm]

3579. cysteamine S-phosphate transport via proton symport
   cysteamine S-phosphate [extracellular] → cysteamine S-phosphate [cytoplasm]

3580. cysteamine S-phosphate transport via proton symport (reversible)
   cysteamine S-phosphate [cytoplasm] → cysteamine S-phosphate [extracellular]

3581. alkaline phosphatase, EC 3.1.3.-
   H2O + uridine 2'-phosphate → phosphate + uridine  (cytoplasm)

3582. Uridine 2'-phosphate transport in via proton symport
   H+ [extracellular] + uridine 2'-phosphate [extracellular] → H+ [cytoplasm] + uridine 2'-phosphate [cytoplasm]

3583. Uridine 2'-phosphate transport in via proton symport (reversible)
   H+ [cytoplasm] + uridine 2'-phosphate [cytoplasm] → H+ [extracellular] + uridine 2'-phosphate [extracellular]

3584. Uridine 3'-monophosphate phosphohydrolase, EC 3.1.3.6
   H2O + 3'-UMP → phosphate + uridine  (cytoplasm)

3585. 3'-UMP transport in via proton symport
   H+ [extracellular] + 3'-UMP [extracellular] → H+ [cytoplasm] + 3'-UMP [cytoplasm]

3586. 3'-UMP transport in via proton symport (reversible)
   H+ [cytoplasm] + 3'-UMP [cytoplasm] → H+ [extracellular] + 3'-UMP [extracellular]

3587. Gly-Met transport via proton symport
   H+ [extracellular] + Gly-Met [extracellular] → H+ [cytoplasm] + Gly-Met [cytoplasm]
   Genes: DAL5 [YJR152W]

3588. Gly-Met transport via proton symport
   H+ [cytoplasm] + Gly-Met [cytoplasm] → H+ [vacuole] + Gly-Met [vacuole]

3589. dipeptidase, EC 3.4.13.18
   H2O + Gly-Met → L-methionine + L-glycine  (vacuole)

3590. Gly-Met transport via proton symport (reversible)
   H+ [vacuole] + Gly-Met [vacuole] → H+ [cytoplasm] + Gly-Met [cytoplasm]

3591. Gly-Met transport via proton symport (reversible)
   H+ [cytoplasm] + Gly-Met [cytoplasm] → H+ [extracellular] + Gly-Met [extracellular]
   Genes: DAL5 [YJR152W]

3592. R07420
   N-phosphocreatine → phosphate + creatinine  (cytoplasm)

3593. creatinine transport (reversible)
   H+ [cytoplasm] + creatinine [cytoplasm] → H+ [extracellular] + creatinine [extracellular]

3594. creatinine transport
   H+ [extracellular] + creatinine [extracellular] → H+ [cytoplasm] + creatinine [cytoplasm]

3595. N-phosphocreatine transport
   H+ [extracellular] + N-phosphocreatine [extracellular] → H+ [cytoplasm] + N-phosphocreatine [cytoplasm]

3596. N-phosphocreatine transport (reversible)
   H+ [cytoplasm] + N-phosphocreatine [cytoplasm] → H+ [extracellular] + N-phosphocreatine [extracellular]

3597. acid phosphatase / phosphotransferase
   H2O + O(4)-phospho-L-tyrosine → L-tyrosine + phosphate  (cytoplasm)

3598. Tripolyphosphate transport in via proton symport
   H+ [extracellular] + triphosphate [extracellular] → H+ [cytoplasm] + triphosphate [cytoplasm]

3599. Tripolyphosphate transport in via proton symport (reversible)
   H+ [cytoplasm] + triphosphate [cytoplasm] → H+ [extracellular] + triphosphate [extracellular]

3600. Triphosphate phosphohydrolase (arm)
   H2O + triphosphate → pmet_r_4403  (cytoplasm)
   Genes: PPX1 [YHR201C] or PPN1 [YDR452W]

3601. alkaline phosphatase, EC 3.1.3.-
   H2O + cytidine 2'-phosphate → cytidine + phosphate  (cytoplasm)

3602. Cytidine- 2'- Monophosphate transport in via proton symport
   H+ [extracellular] + cytidine 2'-phosphate [extracellular] → H+ [cytoplasm] + cytidine 2'-phosphate [cytoplasm]

3603. Cytidine- 2'- Monophosphate transport in via proton symport (reversible)
   H+ [cytoplasm] + cytidine 2'-phosphate [cytoplasm] → H+ [extracellular] + cytidine 2'-phosphate [extracellular]

3604. cyclic phosphodiesterase, EC 3.1.4.37
   H2O + 2',3'-cyclic UMP → H+ + uridine 2'-phosphate  (cytoplasm)

3605. 2',3'-Cyclic UMP transport in via proton symport
   H+ [extracellular] + 2',3'-cyclic UMP [extracellular] → H+ [cytoplasm] + 2',3'-cyclic UMP [cytoplasm]

3606. 2',3'-Cyclic UMP transport in via proton symport (reversible)
   H+ [cytoplasm] + 2',3'-cyclic UMP [cytoplasm] → H+ [extracellular] + 2',3'-cyclic UMP [extracellular]

3607. 3-Sulfino-L-alanine 4-carboxy-lyase, EC 3.13.1.-
   H2O + 3-sulfino-L-alanine → L-alanine + sulphite  (cytoplasm)

3608. 3-Sulfino-L-alanine transport via proton antiport
   H+ [extracellular] + 3-sulfino-L-alanine [extracellular] → H+ [cytoplasm] + 3-sulfino-L-alanine [cytoplasm]

3609. 3-Sulfino-L-alanine transport via proton antiport (reversible)
   H+ [cytoplasm] + 3-sulfino-L-alanine [cytoplasm] → H+ [extracellular] + 3-sulfino-L-alanine [extracellular]

3610. adenosine 3'-phosphate phosphohydrolase, EC 3.1.3.6
   H2O + 3'-AMP → adenosine + phosphate  (cytoplasm)

3611. 3AMP transport via diffusion (extracellular to periplasm)
   3'-AMP [extracellular] → 3'-AMP [cytoplasm]

3612. 3AMP transport via diffusion (extracellular to periplasm) (reversible)
   3'-AMP [cytoplasm] → 3'-AMP [extracellular]

3613. alpha-glucosidase, EC 3.2.1.20
   H2O + 6-O-alpha-D-glucopyranosyl-D-fructofuranose → D-fructose + D-glucose  (cytoplasm)

3614. Palatinose transport in via proton symport
   H+ [extracellular] + 6-O-alpha-D-glucopyranosyl-D-fructofuranose [extracellular] → H+ [cytoplasm] + 6-O-alpha-D-glucopyranosyl-D-fructofuranose [cytoplasm]

3615. Palatinose transport in via proton symport (reversible)
   H+ [cytoplasm] + 6-O-alpha-D-glucopyranosyl-D-fructofuranose [cytoplasm] → H+ [extracellular] + 6-O-alpha-D-glucopyranosyl-D-fructofuranose [extracellular]

3616. D-Gluconate:NADP+ 5-oxidoreductase, EC 1.1.1.-, 1.1.1.69
   H+ + NADPH + 5-dehydro-D-gluconate → NADP(+) + D-gluconate  (cytoplasm)

3617. 5-Dehydro-D-gluconate transport via proton symport
   H+ [extracellular] + 5-dehydro-D-gluconate [extracellular] → H+ [cytoplasm] + 5-dehydro-D-gluconate [cytoplasm]

3618. 5-Dehydro-D-gluconate transport via proton symport (reversible)
   H+ [cytoplasm] + 5-dehydro-D-gluconate [cytoplasm] → H+ [extracellular] + 5-dehydro-D-gluconate [extracellular]

3619. dipeptidase, EC 3.4.13.18
   H2O + Ala-Asp → L-aspartate + L-alanine  (vacuole)

3620. ala-L-asp-L transport via proton symport
   H+ [extracellular] + Ala-Asp [extracellular] → H+ [cytoplasm] + Ala-Asp [cytoplasm]
   Genes: DAL5 [YJR152W]

3621. ala-L-asp-L transport via proton symport
   H+ [cytoplasm] + Ala-Asp [cytoplasm] → H+ [vacuole] + Ala-Asp [vacuole]

3622. ala-L-asp-L transport via proton symport (reversible)
   H+ [vacuole] + Ala-Asp [vacuole] → H+ [cytoplasm] + Ala-Asp [cytoplasm]

3623. ala-L-asp-L transport via proton symport (reversible)
   H+ [cytoplasm] + Ala-Asp [cytoplasm] → H+ [extracellular] + Ala-Asp [extracellular]
   Genes: DAL5 [YJR152W]

3624. cyclic phosphodiesterase, EC 3.1.4.37
   H2O + 2',3'-cyclic CMP → H+ + cytidine 2'-phosphate  (cytoplasm)

3625. 2',3'-Cyclic CMP transport in via proton symport
   H+ [extracellular] + 2',3'-cyclic CMP [extracellular] → H+ [cytoplasm] + 2',3'-cyclic CMP [cytoplasm]

3626. 2',3'-Cyclic CMP transport in via proton symport (reversible)
   H+ [cytoplasm] + 2',3'-cyclic CMP [cytoplasm] → H+ [extracellular] + 2',3'-cyclic CMP [extracellular]

3627. ATP:D-tagatose 6-phosphotransferase, EC 2.7.1.101
   ATP + D-tagatose → ADP + H+ + D-tagatofuranose 6-phosphate  (cytoplasm)

3628. D-tagatose uptake via diffusion
   D-tagatose [extracellular] → D-tagatose [cytoplasm]
   Genes: HXT5 [YHR096C]

3629. D-tagatose uptake via diffusion (reversible)
   D-tagatose [cytoplasm] → D-tagatose [extracellular]
   Genes: HXT5 [YHR096C]

3630. Acetoacetate:CoA ligase (AMP-forming), EC 6.2.1.16
   ATP + CoA + acetoacetate → acetoacetyl-CoA + AMP + diphosphate  (cytoplasm)

3631. Ala-Gln transport via proton symport
   H+ [extracellular] + Ala-Gln [extracellular] → H+ [cytoplasm] + Ala-Gln [cytoplasm]
   Genes: DAL5 [YJR152W]

3632. Ala-Gln transport via proton symport
   H+ [cytoplasm] + Ala-Gln [cytoplasm] → H+ [vacuole] + Ala-Gln [vacuole]

3633. cytosol nonspecific dipeptidase, EC 3.4.13.18
   H2O + Ala-Gln → L-glutamine + L-alanine  (vacuole)

3634. Ala-Gln transport via proton symport (reversible)
   H+ [vacuole] + Ala-Gln [vacuole] → H+ [cytoplasm] + Ala-Gln [cytoplasm]

3635. Ala-Gln transport via proton symport (reversible)
   H+ [cytoplasm] + Ala-Gln [cytoplasm] → H+ [extracellular] + Ala-Gln [extracellular]
   Genes: DAL5 [YJR152W]

3636. L-alanyl-L-glutamate transport in via proton symport
   H+ [cytoplasm] + Ala-Glu [cytoplasm] → H+ [vacuole] + Ala-Glu [vacuole]

3637. L-alanyl-gamma-L-glutamate peptidase, EC 3.4.13.18
   H2O + Ala-Glu → L-glutamate + L-alanine  (vacuole)

3638. L-alanyl-L-glutamate transport in via proton symport (reversible)
   H+ [vacuole] + Ala-Glu [vacuole] → H+ [cytoplasm] + Ala-Glu [cytoplasm]

3639. L-alanyl-L-glutamate transport in via proton symport (reversible)
   H+ [cytoplasm] + Ala-Glu [cytoplasm] → H+ [extracellular] + Ala-Glu [extracellular]
   Genes: DAL5 [YJR152W]

3640. L-alanyl-L-glutamate transport in via proton symport
   H+ [extracellular] + Ala-Glu [extracellular] → H+ [cytoplasm] + Ala-Glu [cytoplasm]
   Genes: DAL5 [YJR152W]

3641. Ala-Thr transport via proton symport
   H+ [cytoplasm] + Ala-Thr [cytoplasm] → H+ [vacuole] + Ala-Thr [vacuole]

3642. Cytosol non-specific dipeptidase, EC 3.4.13.18
   H2O + Ala-Thr → L-alanine + L-threonine  (vacuole)

3643. Ala-Thr transport via proton symport (reversible)
   H+ [vacuole] + Ala-Thr [vacuole] → H+ [cytoplasm] + Ala-Thr [cytoplasm]

3644. Ala-Thr transport via proton symport (extracellular to cytosol) (reversible)
   H+ [cytoplasm] + Ala-Thr [cytoplasm] → H+ [extracellular] + Ala-Thr [extracellular]
   Genes: DAL5 [YJR152W]

3645. Ala-Thr transport via proton symport (extracellular to cytosol)
   H+ [extracellular] + Ala-Thr [extracellular] → H+ [cytoplasm] + Ala-Thr [cytoplasm]
   Genes: DAL5 [YJR152W]

3646. Gly-Asn transport via proton symport (extracellular to cytosol)
   H+ [extracellular] + Gly-Asn [extracellular] → H+ [cytoplasm] + Gly-Asn [cytoplasm]
   Genes: DAL5 [YJR152W]

3647. Gly-Asn transport via proton symport
   H+ [cytoplasm] + Gly-Asn [cytoplasm] → H+ [vacuole] + Gly-Asn [vacuole]

3648. Cytosol non-specific dipeptidase, EC 3.4.13.18
   H2O + Gly-Asn → L-asparagine + L-glycine  (vacuole)

3649. Gly-Asn transport via proton symport (reversible)
   H+ [vacuole] + Gly-Asn [vacuole] → H+ [cytoplasm] + Gly-Asn [cytoplasm]

3650. Gly-Asn transport via proton symport (extracellular to cytosol) (reversible)
   H+ [cytoplasm] + Gly-Asn [cytoplasm] → H+ [extracellular] + Gly-Asn [extracellular]
   Genes: DAL5 [YJR152W]

3651. glycerol 1-phosphate transport
   glycerol 1-phosphate [extracellular] → glycerol 1-phosphate [cytoplasm]

3652. glycerol 1-phosphate transport (reversible)
   glycerol 1-phosphate [cytoplasm] → glycerol 1-phosphate [extracellular]

3653. L-cysteate bisulfite-lyase (deaminating), EC 4.4.1.25
   H2O + L-cysteate → ammonium + pyruvate + sulphite  (cytoplasm)

3654. cyclic phosphodiesterase, EC 3.1.4.37
   H2O + 2',3'-cyclic GMP → H+ + guanosine 2'-monophosphate  (cytoplasm)

3655. deoxynucleotide 3'-phosphatase, EC 3.1.3.34
   H2O + thymidine 3'-monophosphate → phosphate + thymidine  (cytoplasm)

3656. Cytosol non-specific dipeptidase, EC 3.4.13.18
   H2O + Ala-His → L-histidine + L-alanine  (vacuole)

3657. Cytosol non-specific dipeptidase, EC 3.4.13.18
   H2O + Gly-Gln → L-glutamine + L-glycine  (vacuole)

3658. L-Cysteate transport via proton symport
   H+ [extracellular] + L-cysteate [extracellular] → H+ [cytoplasm] + L-cysteate [cytoplasm]

3659. L-Cysteate transport via proton symport (reversible)
   H+ [cytoplasm] + L-cysteate [cytoplasm] → H+ [extracellular] + L-cysteate [extracellular]

3660. 2-Hydroxyethanesulfonate transport via proton symport
   H+ [extracellular] + 2-hydroxyethane-1-sulfonate [extracellular] → H+ [cytoplasm] + 2-hydroxyethane-1-sulfonate [cytoplasm]

3661. 2-Hydroxyethanesulfonate transport via proton symport (reversible)
   H+ [cytoplasm] + 2-hydroxyethane-1-sulfonate [cytoplasm] → H+ [extracellular] + 2-hydroxyethane-1-sulfonate [extracellular]

3662. Gly-Gln transport via proton symport
   H+ [extracellular] + Gly-Gln [extracellular] → H+ [cytoplasm] + Gly-Gln [cytoplasm]
   Genes: DAL5 [YJR152W]

3663. Gly-Gln transport via proton symport
   H+ [cytoplasm] + Gly-Gln [cytoplasm] → H+ [vacuole] + Gly-Gln [vacuole]

3664. Gly-Gln transport via proton symport (reversible)
   H+ [vacuole] + Gly-Gln [vacuole] → H+ [cytoplasm] + Gly-Gln [cytoplasm]

3665. Gly-Gln transport via proton symport (reversible)
   H+ [cytoplasm] + Gly-Gln [cytoplasm] → H+ [extracellular] + Gly-Gln [extracellular]
   Genes: DAL5 [YJR152W]

3666. Phosphotyrosine transport via proton symport
   H+ [extracellular] + O(4)-phospho-L-tyrosine [extracellular] → H+ [cytoplasm] + O(4)-phospho-L-tyrosine [cytoplasm]

3667. Phosphotyrosine transport via proton symport (reversible)
   H+ [cytoplasm] + O(4)-phospho-L-tyrosine [cytoplasm] → H+ [extracellular] + O(4)-phospho-L-tyrosine [extracellular]

3668. Ala-His transport via proton symport
   H+ [extracellular] + Ala-His [extracellular] → H+ [cytoplasm] + Ala-His [cytoplasm]
   Genes: DAL5 [YJR152W]

3669. Ala-His transport via proton symport
   H+ [cytoplasm] + Ala-His [cytoplasm] → H+ [vacuole] + Ala-His [vacuole]

3670. Ala-His transport via proton symport (reversible)
   H+ [vacuole] + Ala-His [vacuole] → H+ [cytoplasm] + Ala-His [cytoplasm]

3671. Ala-His transport via proton symport (reversible)
   H+ [cytoplasm] + Ala-His [cytoplasm] → H+ [extracellular] + Ala-His [extracellular]
   Genes: DAL5 [YJR152W]

3672. thymidine 3-monophosphate transport
   thymidine 3'-monophosphate [extracellular] → thymidine 3'-monophosphate [cytoplasm]

3673. thymidine 3-monophosphate transport (reversible)
   thymidine 3'-monophosphate [cytoplasm] → thymidine 3'-monophosphate [extracellular]

3674. thymidine 5-monophosphate transport
   thymidine 5'-monophosphate [extracellular] → thymidine 5'-monophosphate [cytoplasm]

3675. nucleotide-specific phosphatase (thymidine 5'-monophosphate)
   H2O + thymidine 5'-monophosphate → phosphate + thymidine  (cytoplasm)

3676. thymidine 5-monophosphate transport (reversible)
   thymidine 5'-monophosphate [cytoplasm] → thymidine 5'-monophosphate [extracellular]

3677. Gly-Glu transport via proton symport (extracellular to cytosol)
   H+ [extracellular] + Gly-Glu [extracellular] → H+ [cytoplasm] + Gly-Glu [cytoplasm]
   Genes: DAL5 [YJR152W]

3678. Gly-Glu transport via proton symport (cytosol to vacuole)
   H+ [cytoplasm] + Gly-Glu [cytoplasm] → H+ [vacuole] + Gly-Glu [vacuole]

3679. cytosol nonspecific dipeptidase, EC 3.4.13.18
   H2O + Gly-Glu → L-glutamate + L-glycine  (vacuole)

3680. Gly-Glu transport via proton symport (cytosol to vacuole) (reversible)
   H+ [vacuole] + Gly-Glu [vacuole] → H+ [cytoplasm] + Gly-Glu [cytoplasm]

3681. Gly-Glu transport via proton symport (extracellular to cytosol) (reversible)
   H+ [cytoplasm] + Gly-Glu [cytoplasm] → H+ [extracellular] + Gly-Glu [extracellular]
   Genes: DAL5 [YJR152W]

3682. 23cGMP transport via diffusion (extracellular to periplasm)
   2',3'-cyclic GMP [extracellular] → 2',3'-cyclic GMP [cytoplasm]

3683. 23cGMP transport via diffusion (extracellular to periplasm) (reversible)
   2',3'-cyclic GMP [cytoplasm] → 2',3'-cyclic GMP [extracellular]

3684. D-Glycerate 2-phosphate transport in/out via proton symport
   H+ [extracellular] + 2-phospho-D-glyceric acid [extracellular] → 2-phospho-D-glyceric acid [cytoplasm] + H+ [cytoplasm]

3685. D-Glycerate 2-phosphate transport in/out via proton symport (reversible)
   2-phospho-D-glyceric acid [cytoplasm] + H+ [cytoplasm] → H+ [extracellular] + 2-phospho-D-glyceric acid [extracellular]

3686. 3-Phospho-D-glycerate transport in/out via proton symport
   H+ [extracellular] + 3-phosphonato-D-glycerate(3-) [extracellular] → 3-phosphonato-D-glycerate(3-) [cytoplasm] + H+ [cytoplasm]

3687. 3-Phospho-D-glycerate transport in/out via proton symport (reversible)
   3-phosphonato-D-glycerate(3-) [cytoplasm] + H+ [cytoplasm] → H+ [extracellular] + 3-phosphonato-D-glycerate(3-) [extracellular]

3688. D-glucose 1-phosphate transport via diffusion
   D-glucose 1-phosphate [extracellular] → D-glucose 1-phosphate [cytoplasm]

3689. D-glucose 1-phosphate transport via diffusion (reversible)
   D-glucose 1-phosphate [cytoplasm] → D-glucose 1-phosphate [extracellular]

3690. carbamoyl phosphate nuclear transport via diffusion
   carbamoyl phosphate [extracellular] → carbamoyl phosphate [cytoplasm]

3691. carbamoyl phosphate nuclear transport via diffusion (reversible)
   carbamoyl phosphate [cytoplasm] → carbamoyl phosphate [extracellular]

3692. O-Phospho-L-serine transport in via proton symport
   H+ [extracellular] + 3-phospho-serine [extracellular] → 3-phospho-serine [cytoplasm] + H+ [cytoplasm]

3693. O-Phospho-L-serine transport in via proton symport (reversible)
   3-phospho-serine [cytoplasm] + H+ [cytoplasm] → H+ [extracellular] + 3-phospho-serine [extracellular]

3694. 6-Phospho-D-gluconate transport in/out via proton symport
   H+ [extracellular] + 6-phospho-D-gluconate [extracellular] → 6-phospho-D-gluconate [cytoplasm] + H+ [cytoplasm]

3695. ATP:D-Gluconate 6-phosphotransferase, EC 2.7.1.12
   6-phospho-D-gluconate + ADP + H+ → ATP + D-gluconate  (cytoplasm)

3696. 6-phosphogluconate phosphatase, EC 3.1.3.-, 3.1.3.2, 3.1.3.29
   6-phospho-D-gluconate → phosphate + D-gluconate  (cytoplasm)

3697. 6-Phospho-D-gluconate transport in/out via proton symport (reversible)
   6-phospho-D-gluconate [cytoplasm] + H+ [cytoplasm] → H+ [extracellular] + 6-phospho-D-gluconate [extracellular]

3698. MAN1P transport in/out via proton symport
   H+ [extracellular] + D-mannose 1-phosphate [extracellular] → D-mannose 1-phosphate [cytoplasm] + H+ [cytoplasm]

3699. MAN1P transport in/out via proton symport (reversible)
   D-mannose 1-phosphate [cytoplasm] + H+ [cytoplasm] → H+ [extracellular] + D-mannose 1-phosphate [extracellular]

3700. Choline phosphate intracellular transport
   choline phosphate [extracellular] → choline phosphate [cytoplasm]

3701. Choline phosphate intracellular transport (reversible)
   choline phosphate [cytoplasm] → choline phosphate [extracellular]

3702. 23cAMP transport via diffusion (extracellular to periplasm)
   2',3'-cyclic AMP [extracellular] → 2',3'-cyclic AMP [cytoplasm]

3703. 23cAMP transport via diffusion (extracellular to periplasm) (reversible)
   2',3'-cyclic AMP [cytoplasm] → 2',3'-cyclic AMP [extracellular]

3704. Adenosine- 2'-Monophosphate transport in via proton symport
   H+ [extracellular] + adenosine 2'-phosphate [extracellular] → adenosine 2'-phosphate [cytoplasm] + H+ [cytoplasm]

3705. alkaline phosphatase, EC 3.1.3.-
   adenosine 2'-phosphate + H2O → adenosine + phosphate  (cytoplasm)

3706. Adenosine- 2'-Monophosphate transport in via proton symport (reversible)
   adenosine 2'-phosphate [cytoplasm] + H+ [cytoplasm] → H+ [extracellular] + adenosine 2'-phosphate [extracellular]

3707. D-glucosamine transport via diffusion (extracellular to periplasm)
   D-Glucosamine [extracellular] → D-Glucosamine [cytoplasm]

3708. D-glucosamine transport via diffusion (extracellular to periplasm) (reversible)
   D-Glucosamine [cytoplasm] → D-Glucosamine [extracellular]

3709. 2-deoxy-D-ribose transport
   2-deoxy-D-ribose [extracellular] → 2-deoxy-D-ribose [cytoplasm]
   Genes: HXT5 [YHR096C]

3710. 2-deoxy-D-ribose transport (reversible)
   2-deoxy-D-ribose [cytoplasm] → 2-deoxy-D-ribose [extracellular]
   Genes: HXT5 [YHR096C]

3711. L-Citrulline transport in via proton symport
   H+ [extracellular] + L-citrulline [extracellular] → H+ [cytoplasm] + L-citrulline [cytoplasm]
   Genes: GNP1 [YDR508C]

3712. L-Citrulline transport in via proton symport (reversible)
   H+ [cytoplasm] + L-citrulline [cytoplasm] → H+ [extracellular] + L-citrulline [extracellular]
   Genes: GNP1 [YDR508C]

3713. Dihydroxyacetone transport via facilitated diffusion
   glycerone [extracellular] → glycerone [cytoplasm]

3714. Dihydroxyacetone transport via facilitated diffusion (reversible)
   glycerone [cytoplasm] → glycerone [extracellular]

3715. N-acetyl-L-glutamate transport
   N-acetyl-L-glutamate [extracellular] → N-acetyl-L-glutamate [cytoplasm]

3716. N-acetyl-L-glutamate transport
   N-acetyl-L-glutamate [cytoplasm] → N-acetyl-L-glutamate [mitochondrion]

3717. N-acetyl-L-glutamate transport (reversible)
   N-acetyl-L-glutamate [mitochondrion] → N-acetyl-L-glutamate [cytoplasm]

3718. N-acetyl-L-glutamate transport (reversible)
   N-acetyl-L-glutamate [cytoplasm] → N-acetyl-L-glutamate [extracellular]

3719. Lipoamide transport via proton symport
   H+ [extracellular] + lipoamide [extracellular] → H+ [cytoplasm] + lipoamide [cytoplasm]

3720. Lipoamide transport via proton symport (reversible)
   H+ [cytoplasm] + lipoamide [cytoplasm] → H+ [extracellular] + lipoamide [extracellular]

3721. 4-Hydroxyphenylpyruvate:oxygen oxidoreductase (hydroxylating,decarboxylating), EC 1.13.11.27
   3-(4-hydroxyphenyl)pyruvate + oxygen → CO2 + homogentisate  (cytoplasm)

3722. Homogentisate:oxygen 1,2-oxidoreductase (decyclizing), EC 1.13.11.5
   oxygen + homogentisate → H+ + 4-maleylacetoacetate  (cytoplasm)

3723. 4-Maleylacetoacetate cis-trans-isomerase, EC 5.2.1.2
   4-maleylacetoacetate → 4-fumarylacetoacetate  (cytoplasm)

3724. 4-fumarylacetoacetate fumarylhydrolase, EC 3.7.1.2
   H2O + 4-fumarylacetoacetate → fumarate + H+ + acetoacetate  (cytoplasm)

3725. Acetoacetate transport via diffusion (reversible)
   acetoacetate [cytoplasm] → acetoacetate [extracellular]
   Genes: AQR1 [YNL065W]

3726. Acetoacetate transport via diffusion
   acetoacetate [extracellular] → acetoacetate [cytoplasm]
   Genes: AQR1 [YNL065W]

3727. palmitoyl-CoA hydrolase, EC 3.1.2.-, 3.1.2.2
   H2O + trans-2,cis-9-octadecadienoyl-CoA → CoA + H+ + (9Z,12Z)-octadecadienoate  (cytoplasm)

3728. long-chain-fatty-acid---CoA ligase, EC 6.2.1.3
   ATP + CoA + (9Z,12Z)-octadecadienoate → AMP + diphosphate + trans-2,cis-9-octadecadienoyl-CoA  (cytoplasm)

3729. Ca(2+) transport
   H+ [extracellular] + Ca(2+) [extracellular] → H+ [cytoplasm] + Ca(2+) [cytoplasm]
   Genes: SMF1 [YOL122C]

3730. Ca(2+) transport (reversible)
   H+ [cytoplasm] + Ca(2+) [cytoplasm] → H+ [extracellular] + Ca(2+) [extracellular]
   Genes: SMF1 [YOL122C]

3731. Cu2(+) transport
   H+ [extracellular] + Cu2(+) [extracellular] → H+ [cytoplasm] + Cu2(+) [cytoplasm]
   Genes: SMF1 [YOL122C]

3732. Cu2(+) transport (reversible)
   H+ [cytoplasm] + Cu2(+) [cytoplasm] → H+ [extracellular] + Cu2(+) [extracellular]
   Genes: SMF1 [YOL122C]

3733. Zn(2+) transport
   H+ [extracellular] + Zn(2+) [extracellular] → H+ [cytoplasm] + Zn(2+) [cytoplasm]
   Genes: ZRT2 [YLR130C]

3734. Zn(2+) transport (reversible)
   H+ [cytoplasm] + Zn(2+) [cytoplasm] → H+ [extracellular] + Zn(2+) [extracellular]
   Genes: ZRT2 [YLR130C]

3735. 3-(4-hydroxyphenyl)pyruvate transport
   3-(4-hydroxyphenyl)pyruvate [cytoplasm] + H+ [cytoplasm] → 3-(4-hydroxyphenyl)pyruvate [peroxisome] + H+ [peroxisome]

3736. 3-(4-hydroxyphenyl)pyruvate transport (reversible)
   3-(4-hydroxyphenyl)pyruvate [peroxisome] + H+ [peroxisome] → 3-(4-hydroxyphenyl)pyruvate [cytoplasm] + H+ [cytoplasm]

3737. nicotinate transport
   H+ [cytoplasm] + nicotinate [cytoplasm] → H+ [mitochondrion] + nicotinate [mitochondrion]

3738. nicotinate transport (reversible)
   H+ [mitochondrion] + nicotinate [mitochondrion] → H+ [cytoplasm] + nicotinate [cytoplasm]

3739. (S)-dihydroorotate:quinone oxidoreductase, EC 1.3.5.2
   (S)-dihydroorotate [cytoplasm] + ubiquinone-6 [mitochondrion] → orotate [cytoplasm] + ubiquinol-6 [mitochondrion]
   Genes: PAS_chr2-2_0021

3740. (S)-dihydroorotate:quinone oxidoreductase (reversible), EC 1.3.5.2
   orotate [cytoplasm] + ubiquinol-6 [mitochondrion] → (S)-dihydroorotate [cytoplasm] + ubiquinone-6 [mitochondrion]
   Genes: PAS_chr2-2_0021

3741. MNXR121148
   H+ + NADH + D-erythrulose → NAD + erythritol  (cytoplasm)

3742. TRANS-RXNAVI-26524.ce.brachyexp.ERYTHRITOL_ERYTHRITOL
   H+ [cytoplasm] + erythritol [cytoplasm] → H+ [extracellular] + erythritol [extracellular]

3743. TRANS-RXNAVI-26524.ce.brachyexp.ERYTHRITOL_ERYTHRITOL (reversible)
   H+ [extracellular] + erythritol [extracellular] → H+ [cytoplasm] + erythritol [cytoplasm]

3744. MNXR121148 (reversible)
   NAD + erythritol → H+ + NADH + D-erythrulose  (cytoplasm)

3745. ATP:D-erythrulose 4-phosphotransferase, EC 2.7.1.210
   ATP + D-erythrulose → ADP + H+ + D-erythrulose 4-phosphate  (cytoplasm)

3746. L-rhamnose transport via proton symport
   H+ [cytoplasm] + L-rhamnose [cytoplasm] → H+ [extracellular] + L-rhamnose [extracellular]

3747. L-rhamnose transport via proton symport (reversible)
   H+ [extracellular] + L-rhamnose [extracellular] → H+ [cytoplasm] + L-rhamnose [cytoplasm]

3748. Propane-1,2-diol transport via proton symport
   H+ [cytoplasm] + propane-1,2-diol [cytoplasm] → H+ [extracellular] + propane-1,2-diol [extracellular]

3749. Propane-1,2-diol transport via proton symport (reversible)
   H+ [extracellular] + propane-1,2-diol [extracellular] → H+ [cytoplasm] + propane-1,2-diol [cytoplasm]

3750. TRANS-RXN-24.cp
   H+ [cytoplasm] + lactose [cytoplasm] → H+ [extracellular] + lactose [extracellular]

3751. TRANS-RXN-24.cp (reversible)
   H+ [extracellular] + lactose [extracellular] → H+ [cytoplasm] + lactose [cytoplasm]